# Cobalamin transport and metabolism - Comamonas squillarum
KEGG pathway csqu04980
Organism: Comamonas squillarum (Prokaryotes > Bacteria > Betaproteobacteria > Comamonas)
Genes are placed on KEGG's reference pathway by orthology. The organism may not use every step.
Only part of this genome's gene assignments is listed here.
Class: Organismal Systems > Digestive system

## Interactions and regulation (reference wiring, genes placed by orthology)
* Cobamide coenzyme activates scpA.
* Cobamide coenzyme binds meaB.
* meaB binds scpA.

## Genes
* scpA (N4T19_04870): methylmalonyl-CoA mutase [K01847; EC 5.4.99.2]
* meaB (N4T19_04855): GTPase [K07588; EC 3.6.5.-]
